Protein modification > glycosylation > N-linked glycosylation > dolichol-phosphate biosynthesis > dolichol kinase (DOK)
Davidia involucrata, MapMan bin assignment (PLAZA 5.0)

Identifier: 18.1.1.1.4
Parent bin: Protein modification > glycosylation > N-linked glycosylation > dolichol-phosphate biosynthesis

Genes assigned to this bin (1):
- Dinv29356
